A KEGG organism pathway
Organism: Actinokineospora sp. UTMC 2448 (Prokaryotes > Bacteria > Actinomycetota > Actinokineospora)
Projected from a reference pathway through KEGG orthologs, so not all of it need apply to this organism.

[Reactions]
- Anthraniloyl-CoA => 2-Amino-5-oxocyclohex-1-enecarbonyl-CoA. Anthraniloyl-CoA + Oxygen + 2 NADH + 2 H+ <=> 2-Amino-5-oxocyclohex-1-enecarbonyl-CoA + H2O + 2 NAD+ (R03998, EC 1.14.13.40). Catalysed by anthraniloyl-CoA monooxygenase: vioD_1 (Actkin_02086).
- Anthraniloyl-CoA => 2-Amino-5-oxocyclohex-1-enecarbonyl-CoA. Anthraniloyl-CoA + Oxygen + 2 NADPH + 2 H+ <=> 2-Amino-5-oxocyclohex-1-enecarbonyl-CoA + H2O + 2 NADP+ (R03999, EC 1.14.13.40). Catalysed by anthraniloyl-CoA monooxygenase: vioD_1.
- Benzoyl phosphate => Benzoate. Benzoyl phosphate + H2O <=> Benzoate + Orthophosphate (R01421, EC 3.6.1.7). Catalysed by acylphosphatase: acyP (Actkin_04912).
- Crotonoyl-CoA => (S)-3-Hydroxybutanoyl-CoA. (S)-3-Hydroxybutanoyl-CoA <=> Crotonoyl-CoA + H2O (R03026, EC 4.2.1.17). Catalysed by enoyl-CoA hydratase: Actkin_05053, Actkin_06001.
- Thiobenzamide => Thiobenzamide S-oxide. Thiobenzamide + Oxygen + NADPH + H+ <=> Thiobenzamide S-oxide + NADP+ + H2O (R07836, EC 1.14.13.-). Catalysed by monooxygenase: ethA (Actkin_02808).
- Thiobenzamide S-oxide => Thiobenzamide S,S-dioxide. Thiobenzamide S-oxide + NADPH + H+ + Oxygen <=> Thiobenzamide S,S-dioxide + NADP+ + H2O (R07837, EC 1.14.13.-). Catalysed by monooxygenase: ethA.
- Benzamide => Benzoate. Benzamide + H2O <=> Benzoate + Ammonia (R05590, EC 3.5.1.4). Catalysed by amidase: gatA_1 (Actkin_00959), nylA (Actkin_01596), gatA_2 (Actkin_02887), gatA_4 (Actkin_05996).

Name of this pathway: Aminobenzoate degradation - Actinokineospora sp. UTMC 2448
KEGG pathway actu00627
Class: Metabolism > Xenobiotics biodegradation and metabolism
